A KEGG organism pathway
Organism: Lysinibacillus irui (Prokaryotes > Bacteria > Bacilli > Lysinibacillus)
Derived from the reference map by orthology, which does not show that the pathway is active here.
Only part of this genome's gene assignments is listed here.

## Reaction sequence 1
1) Phosphatidylethanolamine => Phosphatidyl-N-methylethanolamine. S-Adenosyl-L-methionine + Phosphatidylethanolamine <=> S-Adenosyl-L-homocysteine + Phosphatidyl-N-methylethanolamine (R02056, EC 2.1.1.17). Catalysed by phosphatidylethanolamine/phosphatidyl-N-methylethanolamine N-methyltransferase: OU989_11460.
2) Phosphatidyl-N-methylethanolamine => Phosphatidyl-N-dimethylethanolamine. S-Adenosyl-L-methionine + Phosphatidyl-N-methylethanolamine <=> S-Adenosyl-L-homocysteine + Phosphatidyl-N-dimethylethanolamine (R03424, EC 2.1.1.71). Catalysed by phosphatidylethanolamine/phosphatidyl-N-methylethanolamine N-methyltransferase: OU989_11460.
3) Phosphatidyl-N-dimethylethanolamine => Phosphatidylcholine. S-Adenosyl-L-methionine + Phosphatidyl-N-dimethylethanolamine <=> S-Adenosyl-L-homocysteine + Phosphatidylcholine (R01320, EC 2.1.1.71). Catalysed by phosphatidylethanolamine/phosphatidyl-N-methylethanolamine N-methyltransferase: OU989_11460.

## Reaction sequence 2
1) Phosphatidate => CDP-diacylglycerol. CTP + Phosphatidate <=> Diphosphate + CDP-diacylglycerol (R01799, EC 2.7.7.41). Catalysed by phosphatidate cytidylyltransferase: OU989_04905.
2) CDP-diacylglycerol => Phosphatidylserine. CDP-diacylglycerol + L-Serine <=> CMP + Phosphatidylserine (R01800, EC 2.7.8.8). Catalysed by CDP-diacylglycerol---serine O-phosphatidyltransferase: pssA (OU989_15240).
3) Phosphatidylserine => Phosphatidylethanolamine. Phosphatidylserine <=> Phosphatidylethanolamine + CO2 (R02055, EC 4.1.1.65). Catalysed by phosphatidylserine decarboxylase: OU989_15235.

## Further reactions
* 1,2-Diacyl-sn-glycerol => Phosphatidate. ATP + 1,2-Diacyl-sn-glycerol <=> ADP + Phosphatidate (R02240, EC 2.7.1.107). Catalysed by diacylglycerol kinase (ATP): OU989_19445.
* sn-Glycero-3-phosphocholine => sn-Glycerol 3-phosphate + Choline. sn-Glycero-3-phosphocholine + H2O <=> Choline + sn-Glycerol 3-phosphate (R01030, EC 3.1.4.46). Catalysed by glycerophosphoryl diester phosphodiesterase: OU989_01890, OU989_04070, OU989_08740, OU989_13805.
* sn-Glycerol 3-phosphate <=> Glycerone phosphate. sn-Glycerol 3-phosphate + NAD+ <=> Glycerone phosphate + NADH + H+ (R00842, EC 1.1.1.94). Catalysed by glycerol-3-phosphate dehydrogenase (NAD(P)+): OU989_06670.
* 1-Acyl-sn-glycerol 3-phosphate => Phosphatidate. Phosphatidate + CoA <=> 1-Acyl-sn-glycerol 3-phosphate + Acyl-CoA (R02241, EC 2.3.1.51). Catalysed by 1-acyl-sn-glycerol-3-phosphate acyltransferase: OU989_20495.
* sn-Glycerol 1-phosphate => Heptaprenylglyceryl phosphate. sn-Glycerol 1-phosphate + all-trans-Heptaprenyl diphosphate <=> Heptaprenylglyceryl phosphate + Diphosphate (R12699, EC 2.5.1.-). Catalysed by heptaprenylglyceryl phosphate synthase: OU989_19485.
* sn-Glycerol 3-phosphate <=> Glycerone phosphate. sn-Glycerol 3-phosphate + NADP+ <=> Glycerone phosphate + NADPH + H+ (R00844, EC 1.1.1.94). Catalysed by glycerol-3-phosphate dehydrogenase (NAD(P)+): OU989_06670.
* sn-Glycerol 3-phosphate <=> Glycerone phosphate. sn-Glycerol 3-phosphate + FAD <=> Glycerone phosphate + FADH2 (R00848, EC 1.1.5.3). Catalysed by glycerol-3-phosphate dehydrogenase: OU989_05300.
* sn-Glycerol 3-phosphate => 1-Acyl-sn-glycerol 3-phosphate. Acyl phosphate + sn-Glycerol 3-phosphate <=> 1-Acyl-sn-glycerol 3-phosphate + Orthophosphate (R12241, EC 2.3.1.275). Catalysed by acyl phosphate:glycerol-3-phosphate acyltransferase: OU989_01755, plsY (OU989_11585).
* Ethanolamine <=> Acetaldehyde. Ethanolamine <=> Acetaldehyde + Ammonia (R00749, EC 4.3.1.7). Catalysed by ethanolamine ammonia-lyase large subunit: OU989_07415; ethanolamine ammonia-lyase small subunit: eutC (OU989_07420).
* sn-Glycero-3-phosphoethanolamine => Ethanolamine + sn-Glycerol 3-phosphate. sn-Glycero-3-phosphoethanolamine + H2O <=> Ethanolamine + sn-Glycerol 3-phosphate (R01470, EC 3.1.4.46). Catalysed by glycerophosphoryl diester phosphodiesterase: OU989_01890, OU989_04070, OU989_08740, OU989_13805.
* CDP-diacylglycerol => Phosphatidylglycerophosphate. CDP-diacylglycerol + sn-Glycerol 3-phosphate <=> CMP + Phosphatidylglycerophosphate (R01801, EC 2.7.8.5). Catalysed by CDP-diacylglycerol---glycerol-3-phosphate 3-phosphatidyltransferase: pgsA (OU989_05120).
* Phosphatidylglycerophosphate => Phosphatidylglycerol. Phosphatidylglycerophosphate + H2O <=> Phosphatidylglycerol + Orthophosphate (R02029, EC 3.1.3.27). Catalysed by phosphatidylglycerophosphatase: OU989_15230; phosphatidylglycerophosphatase B: OU989_20310.
* Phosphatidylglycerol => Cardiolipin. 2 Phosphatidylglycerol <=> Cardiolipin + Glycerol (R07390, EC 2.7.8.-). Catalysed by cardiolipin synthase A/B: cls (OU989_20145).

## Other genes on the map
* OU989_16885: alpha/beta hydrolase [K01048; EC 3.1.1.5]

Name of this pathway: Glycerophospholipid metabolism - Lysinibacillus irui
KEGG pathway liu00564
Class: Metabolism > Lipid metabolism

## Modules complete in this genome
* Phosphatidylcholine (PC) biosynthesis, PE => PC (M00091)
* Phosphatidylethanolamine (PE) biosynthesis, PA => PS => PE (M00093)
